One subsystem of EMBL GEMs Arenimonas composti TR7 09 DSM 18010, a genome-scale metabolic model of Arenimonas composti TR7 09 DSM 18010: 12 reactions and 15 genes.
The model file names no subsystems; reactions are grouped by the subsystem or pathway that their identifiers have in BiGG, VMH, KEGG or MetaCyc, so a group may be only a fragment of its pathway.

- Cys-Gly + H2O => L-Cysteine + Glycine in the cytosol. Alanyl aminopeptidase (cys-gly) (EC 3.4.13.18), encoded by WP_026816470.1 or WP_026817059.1 or WP_026817306.1 or WP_026817693.1.
- O-Acetyl-L-serine + Reduced thioredoxin + Thiosulfate <=> Acetate + L-Cysteine + H+ + Sulfite + Oxidized thioredoxin in the cytosol. Cysteine synthase  Thiosulfate (EC 2.5.1.47, 2.5.1.49, 4.2.99.8), encoded by WP_026817796.1.
- 5 H+ + 3 NADPH + Sulfite => 3 H2O + Hydrogen sulfide + 3 NADP+ in the cytosol. Sulfite reductase  NADPH2 (EC 1.8.1.2), no gene assigned.
- O-Acetyl-L-serine + Hydrogen sulfide => Acetate + L-Cysteine + H+ in the cytosol. Cysteine synthase (EC 2.5.1.65), encoded by WP_026817796.1 or WP_081683341.1.
- O-Acetyl-L-serine + Hydrogen sulfide => Acetate + L-Cysteine in the cytosol. Cysteine synthase (EC 2.5.1.47, 2.5.1.65), encoded by WP_026817796.1.
- ATP + GTP + H2O + Sulfate => Adenosine 5'-phosphosulfate + GDP + Phosphate + Diphosphate in the cytosol. Sulfate adenyltransferase (EC 2.7.7.4), encoded by WP_026816683.1 or (WP_026816220.1 and WP_026816972.1).
- Adenosine 5'-phosphosulfate + ATP => ADP + H+ + 3'-Phosphoadenylyl sulfate in the cytosol. Adenylyl-sulfate kinase (EC 2.7.1.25), encoded by WP_081683307.1.
- 3'-Phosphoadenylyl sulfate + Reduced thioredoxin => 2 H+ + Adenosine 3',5'-bisphosphate + Sulfite + Oxidized thioredoxin in the cytosol. Phosphoadenylyl-sulfate reductase (thioredoxin) (EC 1.8.4.8), encoded by WP_026817231.1.
- H2O + Adenosine 3',5'-bisphosphate => AMP + Phosphate in the cytosol. 3',5'-bisphosphate nucleotidase (EC 3.1.3.7), encoded by WP_081683330.1.
- Glutaredoxin (reduced) + 3'-Phosphoadenylyl sulfate => Glutaredoxin (oxidized) + 2 H+ + Adenosine 3',5'-bisphosphate + Sulfite in the cytosol. Phosphoadenylyl-sulfate reductase (glutaredoxin) (EC 1.8.4.8), encoded by WP_026816260.1 or WP_026816755.1.
- Acetyl-CoA + L-Serine <=> O-Acetyl-L-serine + CoA in the cytosol. Serine O-acetyltransferase (EC 2.3.1.30), encoded by WP_081683312.1.
- O-Acetyl-L-serine + Thiosulfate => Acetate + S-Sulfo-L-cysteine in the cytosol. O-acetyl-L-serine sulfhydrylase (EC 2.5.1.47), encoded by WP_026817796.1.

Subsystem: Cysteine Metabolism